# S-Adenosyl-L-Methionine Biosynthesis (SMP0449054)

Organism: Escherichia coli O157:H7 str. TW14359
Category: Metabolite Pathway / Metabolic
Propagated by homology from SMP0000857

## Reactions among these elements
1. Adenosine triphosphate + L-Methionine + Water => S-Adenosylmethionine + Phosphate + Pyrophosphate; enzyme: S-adenosylmethionine synthase
2. S-Adenosylmethionine + Hydrogen Ion => S-Adenosylmethioninamine + Carbon dioxide; enzyme: S-adenosylmethionine decarboxylase proenzyme
3. Putrescine + S-Adenosylmethioninamine => Spermidine + Hydrogen Ion + 5'-S-methyl-5'-thioadenosine; enzyme: Spermidine synthase
4. 5'-S-methyl-5'-thioadenosine + Water => 5-Methylthioribose + Adenine; enzyme: 5'-methylthioadenosine/S-adenosylhomocysteine nucleosidase

## Proteins
S-adenosylmethionine decarboxylase proenzyme; Spermidine synthase;  5'-methylthioadenosine/S-adenosylhomocysteine nucleosidase; Spermidine N(1)-acetyltransferase; S-adenosylmethionine synthase; D-methionine transport system permease protein metI; D-methionine-binding lipoprotein metQ; Methionine import ATP-binding protein MetN

## Genes in the diagram
speD, speE, mtn, speG, metK, metI, metQ, metN

## Compounds and other labels in the diagram
5'-S-methyl-5'-thioadenosine; 5-Methylthioribose; Acetyl-CoA; Adenine; Adenosine diphosphate; Adenosine triphosphate; Carbon dioxide; Coenzyme A; Hydrogen Ion; L-Methionine; Magnesium; N8-Acetylspermidine; Phosphate; Putrescine; Pyrophosphate; Pyruvic acid; S-Adenosylmethioninamine; S-Adenosylmethionine; Spermidine; Water

## Description
S-adenosyl-L-methionine biosynthesis(SAM) is synthesized in the cytosol of the cell from L-methionine and ATP. This reaction is catalyzed by methionine adenosyltransferase. L methione is taken up from the environment through a complex reaction coupled transport and then proceeds too synthesize the s adenosylmethionine through a adenosylmethionine synthase. S-adenosylmethionine then interacts with a hydrogen ion through an adenosylmethionine decarboxylase resulting in a carbon dioxide and a S-adenosyl 3-methioninamine. This compound interacts with a putrescine through a spermidine synthase resulting in a spermidine, a hydrogen ion and a S-methyl-5'-thioadenosine. The latter compound is degraded by interacting with a water molecule through a 5' methylthioadenosine nucleosidase resulting in an adenine and a S-methylthioribose which is then release into the environment

## References
PMID 3316212, PMID 8202364, PMID 9278503, PMID 2666401, PMID 3526348, PMID 9524204, PMID 8941345, PMID 2157212, PMID 8077207, PMID 9097039, PMID 6094561, PMID 8231813, PMID 16738553, PMID 7904973, PMID 12169620, PMID 1459951